Lipoprotein biosynthesis (N-acyl transfer) in Alpinimonas psychrophila

Class: Protein modification. Proteins placed by automatic annotation (unreviewed entries).

Member: apolipoprotein N-acyltransferase (EC 2.3.1.269). Genes: lnt (FB555_000491, A0A7W3PNH6)
  N-terminal S-1,2-diacyl-sn-glyceryl-L-cysteinyl-[lipoprotein] + a glycerophospholipid = N-acyl-S-1,2-diacyl-sn-glyceryl-L-cysteinyl-[lipoprotein] + a 2-acyl-sn-glycero-3-phospholipid + H(+) [RHEA:48228]
